Metabolic network bigg_iPC815 of Yersinia pestis: one group of reactions.

- Adenylate kinase (TPK1): Ttp + 5-methyl-UMP <=> 2 5-methyl-UDP [cytoplasm]. Genes: YPO3118
- Undecaprenyl phosphate-L-Ara4FN transferase (UPLA4FNT): Uridine 5''-diphospho-{beta}-4-deoxy-4-formamido-L-arabinose + Undecaprenyl phosphate => UDP + 2 H(+) + Undecaprenyl phosphate-4-amino-4-formyl-L-arabinose [cytoplasm]. Genes: YPO2421
- Cysteine desulfurase (CYSDSF): L-alanine + sulfur <=> L-cysteine [cytoplasm]. Genes: YPO2896
- 4-amino-2-methyl-5-phosphomethylpyrimidine synthetase (AMPMS2): 5-amino-1-(5-phospho-beta-D-ribosyl)imidazole + NAD(+) + H2O => 4-amino-2-methyl-5-(phosphooxymethyl)pyrimidine + NADH + 4 H(+) + 2 formate [cytoplasm]. Genes: YPO3739
- Enterobacterial common antigen polymerase (periplasm) (ECAP2pp): Undecaprenyl-diphospho N-acetylglucosamine-N-acetylmannosaminuronate-N-acetamido-4,6-dideoxy-D-galactose + (enterobacterial common antigen)x2 undecaprenyl-diphosphate + 2 H(+) => (enterobacterial common antigen)x3 undecaprenyl-diphosphate + undecaprenyl diphosphate [periplasmic space]. Genes: YPO3865 and YPO3856
- Enterobacterial common antigen polymerase (periplasm) (ECAP3pp): Undecaprenyl-diphospho N-acetylglucosamine-N-acetylmannosaminuronate-N-acetamido-4,6-dideoxy-D-galactose + (enterobacterial common antigen)x3 undecaprenyl-diphosphate + 2 H(+) => (enterobacterial common antigen)x4 undecaprenyl-diphosphate + undecaprenyl diphosphate [periplasmic space]. Genes: YPO3865 and YPO3856
- Lysophospholipase L1 (2-acylglycerophosphoethanolamine, n-C18:0) (periplasm) (LPLIPAL1E180pp): 1-octadecanoyl-sn-glycero-3-phosphoethanolamine + H2O => glycerophosphatidylethanolamine + H(+) + octadecanoate [periplasmic space]. Genes: YPO3080
- Hexa-acyl LPS biosynthesis (LPS_YPhexa): UDP-alpha-D-galactose + ADP-D-glycero-beta-D-manno-heptose + 3 ADP-L-glycero-beta-D-manno-heptose + UDP-N-acetyl-alpha-D-glucosamine + UDP-alpha-D-glucose + KO-KDO-laur-hde-lipid4 => 3 UDP + 4 ADP + LPS with hexaacyl lipidA [cytoplasm]. Genes: YPO0056 and YPO0057 and YPO0416
- Penta-acyl LPS biosynthesis (LPS_YPpenta): UDP-alpha-D-galactose + ADP-D-glycero-beta-D-manno-heptose + 3 ADP-L-glycero-beta-D-manno-heptose + UDP-N-acetyl-alpha-D-glucosamine + UDP-alpha-D-glucose + KO-KDO-pentaacyl-lipid4 => 3 UDP + 4 ADP + LPS with pentaacyl lipidA [cytoplasm]. Genes: YPO0056 and YPO0057 and YPO0416
- Tetra-acyl LPS biosynthesis (LPS_YPtetra): ADP-D-glycero-beta-D-manno-heptose + 3 ADP-L-glycero-beta-D-manno-heptose + UDP-N-acetyl-alpha-D-glucosamine + UDP-alpha-D-glucose + KO-KDO-LIPID A => 2 UDP + 4 ADP + LPS with tetraacyl lipidA [cytoplasm]. Genes: YPO0056 and YPO0057 and YPO0416
- Phospholipase A2 (phosphatidylethanolamine, n-C18:0) (periplasm) (PLIPA2E180pp): 1,2-distearoylphosphatidylethanolamine + H2O => H(+) + octadecanoate + 1-octadecanoyl-sn-glycero-3-phosphoethanolamine [periplasmic space]. Genes: YPO3834
- Glycogen phosphorylase (GLCP): alpha-maltotetraose + phosphate => D-glucopyranose 1-phosphate [cytoplasm]. Genes: YPO3938
- 4-amino-4-deoxy-L-arabinotransferase (LPS lipid A modification, periplasmic face of membrane)) (LA4NTpp): Core oligosaccharide lipid A + Undecaprenyl phosphate-4-amino-4-deoxy-L-arabinose => Undecaprenyl phosphate + 4-Amino-4-deoxy-L-arabinose modified core oligosaccharide lipid A [periplasmic space]. Genes: YPO2418
- Murein crosslinking transpeptidase 1A:(A2pm->D-ala) (periplasm) (MCTP1App): 4 H(+) + Two linked disacharide pentapeptide murein units (uncrosslinked, middle of chain) => D-alanine + two disacharide linked murein units, pentapeptide crosslinked tetrapeptide (A2pm->D-ala) (middle of chain) [periplasmic space]. Genes: YPO2604 or YPO0145 or YPO0549 or YPO3393
- Murein D,D-endopeptidase (murein3px4p) (periplasm) (MDDEP2pp): a peptidoglycan with D,D tripeptide-tetrapeptide crosslinks  (meso-diaminopimelate containing) + H2O => Two linked disacharide tetrapeptide and tripeptide murein units (uncrosslinked, middle of chain) [periplasmic space]. Genes: YPO1176 or ISU59_16920 or YPO2752
- Murein D,D-endopeptidase (murein5px4p) (periplasm) (MDDEP3pp): two disacharide linked murein units, pentapeptide crosslinked tetrapeptide (A2pm->D-ala) (middle of chain) + H2O => 4 H(+) + Two linked disacharide pentapeptide and tetrapeptide murein units (uncrosslinked, middle of chain) [periplasmic space]. Genes: YPO1176 or ISU59_16920 or YPO2752
- Ribonucleoside-diphosphate reductase (ADP) (glutaredoxin) (RNDR1b): ADP + Glutaredoxin (reduced) => Glutaredoxin (oxidized) + dADP + H2O [cytoplasm]. Genes: (YPO0066 and YPO2648 and YPO2649) or (YPO1327 and YPO2648 and YPO2649) or (YPO2383 and YPO2648 and YPO2649)
- Ribonucleoside-diphosphate reductase (GDP) (glutaredoxin) (RNDR2b): GDP + Glutaredoxin (reduced) => dGDP + Glutaredoxin (oxidized) + H2O [cytoplasm]. Genes: (YPO0066 and YPO2648 and YPO2649) or (YPO1327 and YPO2648 and YPO2649) or (YPO2383 and YPO2648 and YPO2649)
- Ribonucleoside-diphosphate reductase (CDP) (glutaredoxin) (RNDR3b): CDP + Glutaredoxin (reduced) => dCDP + Glutaredoxin (oxidized) + H2O [cytoplasm]. Genes: (YPO0066 and YPO2648 and YPO2649) or (YPO1327 and YPO2648 and YPO2649) or (YPO2383 and YPO2648 and YPO2649)
- Ribonucleoside-diphosphate reductase (UDP) (glutaredoxin) (RNDR4b): UDP + Glutaredoxin (reduced) => dUDP + Glutaredoxin (oxidized) + H2O [cytoplasm]. Genes: (YPO0066 and YPO2648 and YPO2649) or (YPO1327 and YPO2648 and YPO2649) or (YPO2383 and YPO2648 and YPO2649)
- Undecaprenyl-diphosphatase (periplasm) (UDCPDPpp): undecaprenyl diphosphate + H2O => 3 H(+) + Undecaprenyl phosphate + phosphate [periplasmic space]. Genes: YPO1324 or YPO2223
- Undecaprenyl-diphosphatase (UDCPDP): undecaprenyl diphosphate + H2O => 3 H(+) + Undecaprenyl phosphate + phosphate [cytoplasm]. Genes: YPO1324 or YPO2223
- 2-succinyl-6-hydroxy-2,4-cyclohexadiene 1-carboxylate synthase (SHCHCS2): isochorismate + Succinate semialdehyde-thiamin diphosphate anion => 2-succinyl-6-hydroxycyclohexa-2,4-diene-1-carboxylic acid + pyruvate + thiamine diphosphate [cytoplasm]. Genes: YPO2527
- 2-Octaprenyl-3-methyl-6-methoxy-1,4-benzoquinol hydroxylase (OMMBLHX): 2 2-Octaprenyl-3-methyl-6-methoxy- 1,4-benzoquinol + O2 => 2 2-Octaprenyl-3-methyl-5-hydroxy-6-methoxy-1,4-benzoquinol [cytoplasm]. Genes: YPO2621
- Murein crosslinking transpeptidase 1B:(A2pm->A2pm) (periplasm) (MCTP1Bpp): Two linked disacharide pentapeptide murein units (uncrosslinked, middle of chain) => D-alanyl-D-alanine + Two disacharide linked murein units, pentapeptide corsslinked tripeptide (A2pm->A2pm) (middle of chain) [periplasmic space]. Genes: YPO0145 or YPO3393
- Murein crosslinking transpeptidase 1A:(A2pm->D-ala) (periplasm) (MCTP2App): 6 H(+) + Three linked disacharide pentapeptide murein units (uncrosslinked, middle of chain) => 2 D-alanine + three disacharide linked murein units (pentapeptide crosslinked tetrapeptide (A2pm->D-ala) tetrapeptide corsslinked tetrapeptide (A2pm->D-ala)) (middle of chain) [periplasmic space]. Genes: YPO2604 or YPO0145 or YPO0549 or YPO3393
- Murein D,D-endopeptidase (murein4px4p) (periplasm) (MDDEP1pp): H(+) + two disacharide linked murein units, tetrapeptide crosslinked tetrapeptide (A2pm->D-ala) (middle of chain) + H2O => Two linked disacharide tetrapeptide murein units (uncrosslinked, middle of chain) [periplasmic space]. Genes: YPO1176 or ISU59_16920 or YPO2752
- Murein D,D-endopeptidase (murein4px4px4p) (periplasm) (MDDEP4pp): Three disacharide linked murein units (tetrapeptide crosslinked tetrapeptide (A2pm->D-ala) & tetrapeptide corsslinked tetrapeptide (A2pm->D-ala)) (middle of chain) + H2O => three disacharide linked murein units (tetrapeptide crosslinked tetrapeptide (A2pm->D-ala), one uncrosslinked tetrapaptide) (middle of chain) [periplasmic space]. Genes: YPO1176 or ISU59_16920 or YPO2752
- Murein lytic transglycosylase (murein4p4p) (periplasm) (MLTGY1pp): Two linked disacharide tetrapeptide murein units (uncrosslinked, middle of chain) => 2 N-Acetyl-D-glucosamine(anhydrous)N-Acetylmuramyl-tetrapeptide [periplasmic space]. Genes: YPO1025 or YPO2438 or YPO2957 or YPO0452 or YPO0954
- Murein lytic transglycosylase (murein4p3p) (periplasm) (MLTGY2pp): Two linked disacharide tetrapeptide and tripeptide murein units (uncrosslinked, middle of chain) => N-Acetyl-D-glucosamine(anhydrous)N-Acetylmuramyl-tripeptide + N-Acetyl-D-glucosamine(anhydrous)N-Acetylmuramyl-tetrapeptide [periplasmic space]. Genes: YPO1025 or YPO2438 or YPO2957 or YPO0452 or YPO0954
- Murein lytic transglycosylase (murein3p3p) (periplasm) (MLTGY3pp): Two linked disacharide tripeptide murein units (uncrosslinked, middle of chain) => 2 N-Acetyl-D-glucosamine(anhydrous)N-Acetylmuramyl-tripeptide [periplasmic space]. Genes: YPO1025 or YPO2438 or YPO2957 or YPO0452 or YPO0954
- Murein lytic transglycosylase (murein4px4p4p) (periplasm) (MLTGY4pp): three disacharide linked murein units (tetrapeptide crosslinked tetrapeptide (A2pm->D-ala), one uncrosslinked tetrapaptide) (middle of chain) => H(+) + two disacharide linked murein units, tetrapeptide crosslinked tetrapeptide (A2pm->D-ala) (middle of chain) + N-Acetyl-D-glucosamine(anhydrous)N-Acetylmuramyl-tetrapeptide [periplasmic space]. Genes: YPO1025 or YPO2438 or YPO2957 or YPO0452 or YPO0954
- UDP-N-acetylmuramate:L-alanyl-gamma-D-glutamyl-meso-diaminopimelate-D-alanine ligase (UM4PL): UDP-N-acetyl-alpha-D-muramate + ATP + L-alanine-D-glutamate-meso-2,6-diaminoheptanedioate-D-alanine => ADP + UDP-N-acetylmuramoyl-L-alanyl-D-gamma-glutamyl-meso-2,6-diaminopimelate-D-alanine + H(+) + phosphate [cytoplasm]. Genes: YPO3519
- 5'-deoxyadenosine nuclosidase (5DOAN): 5'-deoxyadenosine + H2O => adenine + 5'-deoxyribose [cytoplasm]. Genes: YPO3384
- UDP-N-acetylglucosamine:undecaprenylphosphate N-acetylglucosamine -1-phosphate transferase (ACGAMT): UDP-N-acetyl-alpha-D-glucosamine + Undecaprenyl phosphate => Undecaprenyl diphospho N-acetyl-glucosamine + UMP + H(+) [cytoplasm]. Genes: YPO3866
- N-Acetyl-D-glucosamine(anhydrous)N-Acetylmuramyl-tripeptide beta -1,4-N-acetylglucosaminidase (AGM3PH): N-Acetyl-D-glucosamine(anhydrous)N-Acetylmuramyl-tripeptide + H2O => N-acetyl-D-glucosamine + 1,6-anhydrous-N-Acetylmuramyl-tripeptide [cytoplasm]. Genes: YPO1615
- N-Acetyl-D-glucosamine(anhydrous)N-Acetylmuramyl-tetrapeptide amidase (periplasm) (AGM4PApp): N-Acetyl-D-glucosamine(anhydrous)N-Acetylmuramyl-tetrapeptide + H2O => N-Acetyl-D-glucosamine(anhydrous)N-Acetylmuramic acid + L-alanine-D-glutamate-meso-2,6-diaminoheptanedioate-D-alanine [periplasmic space]. Genes: YPO1023
- N-Acetyl-D-glucosamine(anhydrous)N-Acetylmuramyl-tetrapeptide amidase (AGM4PA): N-Acetyl-D-glucosamine(anhydrous)N-Acetylmuramyl-tetrapeptide + H2O => N-Acetyl-D-glucosamine(anhydrous)N-Acetylmuramic acid + L-alanine-D-glutamate-meso-2,6-diaminoheptanedioate-D-alanine [cytoplasm]. Genes: YPO3423
- N-Acetyl-D-glucosamine(anhydrous)N-Acetylmuramyl-tetrapeptide beta -1,4-N-acetylglucosaminidase (AGM4PH): N-Acetyl-D-glucosamine(anhydrous)N-Acetylmuramyl-tetrapeptide + H2O => N-acetyl-D-glucosamine + 1,6-anhydrous-N-Acetylmuramyl-tetrapeptide [cytoplasm]. Genes: YPO1615
- Apolipoprotein N-acyltransferase (phosphatidylethanolamine, periplasm) (ALPATE160pp): 1,2-dihexadecanoyl-sn-glycero-3-phosphoethanolamine + apolipoprotein => 2-hexadecanoyl-sn-glycero-3-phosphoethanolamine + Lipoprotein [periplasmic space]. Genes: YPO2616 and YPO2394
- Anhydrous-N-Acetylmuramyl-tripeptide amidase (AM3PA): H(+) + 1,6-anhydrous-N-Acetylmuramyl-tripeptide + H2O => L-alanyl-gamma-D-glutamyl-meso-2,6-diaminoheptanedioate + 1,6-anhydrous-N-Acetylmuramate [cytoplasm]. Genes: YPO3423
- Anhydrous-N-Acetylmuramyl-tetrapeptide amidase (AM4PA): 1,6-anhydrous-N-Acetylmuramyl-tetrapeptide + H2O => L-alanine-D-glutamate-meso-2,6-diaminoheptanedioate-D-alanine + 1,6-anhydrous-N-Acetylmuramate [cytoplasm]. Genes: YPO3423
- Aminopeptidase (pro-gly) (AMPTASEPG): L-prolinylglycine + H2O => L-proline + glycine [cytoplasm]. Genes: YPO3230 or YPO1414 or YPO3441 or YPO2889
- 1,6-anhydrous-N-Acetylmuramate kinase (ANHMK): ATP + 1,6-anhydrous-N-Acetylmuramate + H2O => N-acetyl-beta-D-muramate 6-phosphate + ADP + H(+) [cytoplasm]. Genes: YPO2372
- Cardiolipin synthase (periplasmic, n-C16:0) (CLPNS160pp): 2 dipalmitoyl phosphatidylglycerol <=> Cardiolipin (tetrahexadecanoyl, n-C16:0) + 2 H(+) + glycerol [periplasmic space]. Genes: YPO2188
- DsbD reductase (DSBDR): Thioredoxin + Fused thiol:disulfide interchange protein (oxidized) => [thioredoxin]-disulfide + Fused thiol:disulfide interchange protein (reduced) [cytoplasm]. Genes: (YPO3868 and YPO0345) or (YPO3270 and YPO0345)
- Fe(III) reduction (FE3Ri): FADH2 + 2 Fe(3+) => FAD + 2 Fe(2+) [cytoplasm]. Genes: YPO3768
- L-glutamate 5-semialdehyde dehydratase (spontaneous) (G5SADs): L-glutamate 5-semialdehyde <=> (S)-1-pyrroline-5-carboxylate + H(+) + H2O [cytoplasm]
- Diacylglycerol kinase (n-C14:0) (DAGK140): ATP + 1,2 ditetradecanoylglycerol => ADP + H(+) + dimyristoyl phosphatidic acid [cytoplasm]. Genes: YPO0313
- Phytase (periplasm) (PHYTSpp): 1D-myo-inositol hexakisphosphate + 6 H2O => myo-inositol + 6 phosphate [periplasmic space]. Genes: YPO1648
- Adentylate kinase (ITP) (ADK4): ITP + AMP <=> IDP + ADP [cytoplasm]. Genes: YPO3118
- N-Acetyl-D-glucosamine(anhydrous)N-Acetylmuramyl beta -1,4-N-acetylglucosaminidase (AGMH): N-Acetyl-D-glucosamine(anhydrous)N-Acetylmuramic acid + H2O => N-acetyl-D-glucosamine + 1,6-anhydrous-N-Acetylmuramate [cytoplasm]. Genes: YPO1615
- N-Acetyl-D-glucosamine(anhydrous)N-Acetylmuramyl-tripeptide amidase (periplasm) (AGM3PApp): H(+) + N-Acetyl-D-glucosamine(anhydrous)N-Acetylmuramyl-tripeptide + H2O => L-alanyl-gamma-D-glutamyl-meso-2,6-diaminoheptanedioate + N-Acetyl-D-glucosamine(anhydrous)N-Acetylmuramic acid [periplasmic space]. Genes: YPO1023
- N-Acetyl-D-glucosamine(anhydrous)N-Acetylmuramyl-tripeptide amidase (AGM3PA): H(+) + N-Acetyl-D-glucosamine(anhydrous)N-Acetylmuramyl-tripeptide + H2O => L-alanyl-gamma-D-glutamyl-meso-2,6-diaminoheptanedioate + N-Acetyl-D-glucosamine(anhydrous)N-Acetylmuramic acid [cytoplasm]. Genes: YPO3423
- Glycolate oxidase (GLYCTO3): MK-8 + glycolate => Menaquinol 8 + glyoxylate [cytoplasm]
- 2C-methyl-D-erythritol 2,4 cyclodiphosphate dehydratase (MECDPDH2): 2-C-methyl-D-erythritol 2,4-cyclic diphosphate + NADH + H(+) => NAD(+) + 1-hydroxy-2-methyl-2-(E)-butenyl 4-diphosphate + H2O [cytoplasm]. Genes: YPO2879
- NADH dehydrogenase (menaquinone-8 & 0 protons) (NADH10): NADH + MK-8 + H(+) => NAD(+) + Menaquinol 8 [cytoplasm]. Genes: YPO1617
- NADPH Quinone Reductase (Menaquinone-8) (NADPHQR3): MK-8 + NADPH + H(+) => NADP(+) + Menaquinol 8 [cytoplasm]. Genes: YPO0670
- 2-Octaprenylphenol hydroxylase (OPHHX): 2 2-Octaprenylphenol + O2 => 2 2-Octaprenyl-6-hydroxyphenol [cytoplasm]. Genes: YPO3779
- L-allo-Threonine Aldolase (THRA2): L-allo-threonine => glycine + acetaldehyde [cytoplasm]. Genes: YPO1357 or YPO2907
- 2-octaprenyl-6-methoxyphenol hydroxylase (OMPHHX): 2 2-Octaprenyl-6-methoxyphenol + O2 => 2 2-Octaprenyl-6-methoxy-1,4-benzoquinol [cytoplasm]. Genes: YPO0909
- Maltodextrin glucosidase (maltotetraose) (MLTG2): alpha-maltotetraose + H2O => D-glucose + alpha-maltotriose [cytoplasm]. Genes: YPO3200
- FMNH2-dependent monooxygenase (ethanesulfonate) (FDMO3): FMNH2 + H(+) + ethane-1-sulfonate + O2 => FMN + sulfite + acetaldehyde + H2O [cytoplasm]. Genes: YPO3625
- FMNH2-dependent monooxygenase (sulfoacetate) (FDMO6): FMNH2 + sulfoacetate + H(+) + O2 => FMN + glyoxylate + sulfite + H2O [cytoplasm]. Genes: YPO3625
- 2-dehydro-L-gulonate reductase (NADH) (2DGULRx): 2-Dehydro-L-gulonate + NADH => L-idonate + NAD(+) [cytoplasm]. Genes: YPO4078
- 2-dehydro-L-gulonate reductase (NADPH) (2DGULRy): 2-Dehydro-L-gulonate + NADPH => L-idonate + NADP(+) [cytoplasm]. Genes: YPO4078
- L-aspartate oxidase (ASPO3): L-aspartate + ubiquinone-8 => ubiquinol-8 + Iminoaspartate + H(+) [cytoplasm]. Genes: YPO2710
- L-aspartate oxidase (ASPO4): L-aspartate + MK-8 => Menaquinol 8 + Iminoaspartate + H(+) [cytoplasm]. Genes: YPO2710
- Dihydroorotic acid (menaquinone-8) (DHORD5): (S)-dihydroorotate + MK-8 => Menaquinol 8 + orotate [cytoplasm]. Genes: YPO1415
- Dimethyl sulfoxide reductase (Menaquinol 8) (DMSOR1): Menaquinol 8 + dimethyl sulfoxide => MK-8 + dimethyl sulfide + H2O [cytoplasm]. Genes: YPO3325 and YPO3323 and YPO3324
- Fumarate reductase (FRD2): Menaquinol 8 + fumarate => MK-8 + succinate [cytoplasm]. Genes: YPO0360 and YPO0359 and YPO0358 and YPO0357
- Glycerol-3-phosphate dehydrogenase (menaquinone-8) (G3PD6): MK-8 + sn-glycerol 3-phosphate => Menaquinol 8 + dihydroxyacetone phosphate [cytoplasm]. Genes: YPO3825 and YPO3824
- 2-acyl-glycerophospho-ethanolamine acyltransferase (n-C12:0) (2AGPEAT120): ATP + 2-dodecanoyl-sn-glycero-3-phosphoethanolamine + dodecanoate => diphosphate + AMP + 1,2-didodecanoyl-sn-glycero-3-phosphoethanolamine [cytoplasm]. Genes: YPO0793
- 2-acyl-glycerophospho-ethanolamine acyltransferase (n-C14:0) (2AGPEAT140): ATP + tetradecanoate + PE(0:0/14:0) => diphosphate + AMP + Phosphatidylethanolamine (ditetradecanoyl, n-C14:0) [cytoplasm]. Genes: YPO0793
- 2-acyl-glycerophospho-ethanolamine acyltransferase (n-C14:1) (2AGPEAT141): (9E)-tetradecenoic acid + 2-Acyl-sn-glycero-3-phosphoethanolamine (n-C14:1) + ATP => diphosphate + AMP + Phosphatidylethanolamine (ditetradec-7-enoyl, n-C14:1) [cytoplasm]. Genes: YPO0793
- 2-acyl-glycerophospho-ethanolamine acyltransferase (n-C16:1) (2AGPEAT161): (9Z)-hexadecenoate + ATP + 2-Acyl-sn-glycero-3-phosphoethanolamine (n-C16:1) => diphosphate + AMP + Phosphatidylethanolamine (dihexadec-9enoyl, n-C16:1) [cytoplasm]. Genes: YPO0793
- 2-acyl-glycerophospho-ethanolamine acyltransferase (n-C18:1) (2AGPEAT181): (9Z)-octadecenoate + ATP + 2-Acyl-sn-glycero-3-phosphoethanolamine (n-C18:1) => diphosphate + AMP + Phosphatidylethanolamine (dioctadec-11-enoyl, n-C18:1) [cytoplasm]. Genes: YPO0793
- 2-acyl-glycerophospho-glycerol acyltransferase (n-C12:0) (2AGPGAT120): ATP + 2-Acyl-sn-glycero-3-phosphoglycerol (n-C12:0) + dodecanoate => diphosphate + AMP + dilauroyl phosphatidylglycerol [cytoplasm]. Genes: YPO0793
- 2-acyl-glycerophospho-glycerol acyltransferase (n-C14:0) (2AGPGAT140): ATP + 2-tetradecanoyl-sn-glycero-3-phospho-(1'-sn-glycerol) + tetradecanoate => diphosphate + AMP + Phosphatidylglycerol (ditetradecanoyl, n-C14:0) [cytoplasm]. Genes: YPO0793
- 2-acyl-glycerophospho-glycerol acyltransferase (n-C14:1) (2AGPGAT141): (9E)-tetradecenoic acid + ATP + 2-Acyl-sn-glycero-3-phosphoglycerol (n-C14:1) => diphosphate + AMP + Phosphatidylglycerol (ditetradec-7-enoyl, n-C14:1) [cytoplasm]. Genes: YPO0793
- 2-acyl-glycerophospho-glycerol acyltransferase (n-C16:0) (2AGPGAT160): hexadecanoate + ATP + 2-hexadecanoyl-sn-glycero-3-phospho-(1'-sn-glycerol) => diphosphate + AMP + dipalmitoyl phosphatidylglycerol [cytoplasm]. Genes: YPO0793
- 2-acyl-glycerophospho-glycerol acyltransferase (n-C16:1) (2AGPGAT161): (9Z)-hexadecenoate + ATP + 2-Acyl-sn-glycero-3-phosphoglycerol (n-C16:1) => diphosphate + AMP + Phosphatidylglycerol (dihexadec-9-enoyl, n-C16:1) [cytoplasm]. Genes: YPO0793
- 2-acyl-glycerophospho-glycerol acyltransferase (n-C18:0) (2AGPGAT180): ATP + octadecanoate + 2-Acyl-sn-glycero-3-phosphoglycerol (n-C18:0) => diphosphate + AMP + distearoyl phosphatidylglycerol [cytoplasm]. Genes: YPO0793
- 2-acyl-glycerophospho-glycerol acyltransferase (n-C18:1) (2AGPGAT181): (9Z)-octadecenoate + ATP + 2-Acyl-sn-glycero-3-phosphoglycerol (n-C18:1) => diphosphate + AMP + Phosphatidylglycerol (dioctadec-11-enoyl, n-C18:1) [cytoplasm]. Genes: YPO0793
- 2-dehydro-D-gluconate reductase (NADH) (2DGLCNRx): NADH + 2-dehydro-D-gluconate + H(+) => D-gluconate + NAD(+) [cytoplasm]. Genes: YPO4078
- Acyl-[acyl-carrier-protein] synthetase (n-C16:1) (AACPS4): (9Z)-hexadecenoate + ATP + acyl carrier protein => diphosphate + AMP + Cis-hexadec-9-enoyl-[acyl-carrier protein] (n-C16:1) [cytoplasm]. Genes: YPO0793 and YPO1600
- Acyl-[acyl-carrier-protein] synthetase (n-C18:1) (AACPS5): (9Z)-octadecenoate + ATP + acyl carrier protein => diphosphate + AMP + Cis-octadec-11-enoyl-[acyl-carrier protein] (n-C18:1) [cytoplasm]. Genes: YPO0793 and YPO1600
- Alpha-amylase (periplasm) (AAMYLpp): 1,4-alpha-D-glucan => alpha-maltohexaose [periplasmic space]. Genes: YPO4080
- Apolipoprotein N-acyltransferase (phosphatidylglycerol, periplasm) (ALPATG160pp): dipalmitoyl phosphatidylglycerol + apolipoprotein => 2-hexadecanoyl-sn-glycero-3-phospho-(1'-sn-glycerol) + Lipoprotein [periplasmic space]. Genes: YPO2616 and YPO2394
- Biotin sulfoxide reductase (BSORx): NADH + H(+) + biotinate sulfoxide => NAD(+) + biotin + H2O [cytoplasm]. Genes: YPO0794
- Biotin sulfoxide reductase (BSORy): NADPH + H(+) + biotinate sulfoxide => NADP(+) + biotin + H2O [cytoplasm]. Genes: YPO0794
- 3,5-cyclic-nucleotide phosphodiesterase (CDGUNPD): Cyclic diguanosine monophosphate + H2O => 5'-phosphoguanylyl(3'->5')guanosine [cytoplasm]. Genes: YPO3996
- CDP-4-keto-6-deoxy-D-glucose-3-dehydrase (CDPGD): NADPH + CDP-4-keto-6-deoxy-D-glucose => NADP(+) + CDP-4-keto-3 + H2O [cytoplasm]. Genes: YPO3113
- Cardiolipin synthase (periplasmic, n-C12:0) (CLPNS120pp): 2 dilauroyl phosphatidylglycerol <=> 2 H(+) + Cardiolipin (tetradodecanoyl, n-C12:0) + glycerol [periplasmic space]. Genes: YPO2188
- Cardiolipin synthase (periplasmic, n-C14:0) (CLPNS140pp): 2 Phosphatidylglycerol (ditetradecanoyl, n-C14:0) <=> Cardiolipin (tetratetradecanoyl, n-C14:0) + glycerol [periplasmic space]. Genes: YPO2188
- Cardiolipin synthase (periplasmic, n-C14:1) (CLPNS141pp): 2 Phosphatidylglycerol (ditetradec-7-enoyl, n-C14:1) <=> Cardiolipin (tetratetradec-7-enoyl, n-C14:1) + glycerol [periplasmic space]. Genes: YPO2188
- Cardiolipin synthase (periplasmic, n-C16:1) (CLPNS161pp): Cardiolipin (tetrahexadec-9-enoyl, n-C16:1) + glycerol <=> 2 Phosphatidylglycerol (dihexadec-9-enoyl, n-C16:1) [periplasmic space]. Genes: YPO2188
- Cardiolipin synthase (periplasmic, n-C18:0) (CLPNS180pp): 2 distearoyl phosphatidylglycerol <=> 2 H(+) + Cardiolipin (tetraoctadecanoyl, n-C18:0) + glycerol [periplasmic space]. Genes: YPO2188
- Cardiolipin synthase (periplasmic, n-C18:1) (CLPNS181pp): 2 Phosphatidylglycerol (dioctadec-11-enoyl, n-C18:1) <=> Cardiolipin (tetraoctadec-11-enoyl, n-C18:1) + glycerol [periplasmic space]. Genes: YPO2188
- Adenylate kinase (CPK1): 2 CDP <=> CMP + CTP [cytoplasm]. Genes: YPO3118
- Adenylate kinase (CYTK2_1): CDP + dCDP <=> CTP + dCMP [cytoplasm]. Genes: YPO3118
- Diacylglycerol kinase (n-C18:0) (DAGK180): ATP + H(+) + 1,2-dioctadecanoylglycerol => ADP + 3-(Phosphonooxy)-1,2-propanediyl dioctadecanoate [cytoplasm]. Genes: YPO0313
- Diguanylate cyclase (DGUNC): 2 GTP => 2 diphosphate + Cyclic diguanosine monophosphate [cytoplasm]. Genes: YPO0411 or YPO0410 or YPO0425
- 2,5-diketo-D-gluconate reductase (NADH) (DKGLCNR2x): NADH + H(+) + 2,5-didehydro-D-gluconate => NAD(+) + 5-dehydro-D-gluconate [cytoplasm]. Genes: YPO4078
- Dimethyl sulfoxide reductase (Demethylmenaquinol 8) (DMSOR2): 2-demethylmenaquinol-8 + dimethyl sulfoxide => 2-demethylmenaquinone-8 + dimethyl sulfide + H2O [cytoplasm]. Genes: YPO3325 and YPO3323 and YPO3324
- DsbC:glutathione thiotransferase (DSBCGT): 2 glutathione + Protein disulfide isomerase II (oxidized) => Protein disulfide isomerase II (reduced) + glutathione disulfide [periplasmic space]. Genes: YPO0891
- Adenylate kinase (DYTK2): Ttp + dTMP <=> dTDP + 5-methyl-UDP [cytoplasm]. Genes: YPO3118
- Enterobacterial common antigen polymerase (periplasm) (ECAP1pp): 2 Undecaprenyl-diphospho N-acetylglucosamine-N-acetylmannosaminuronate-N-acetamido-4,6-dideoxy-D-galactose + 2 H(+) => (enterobacterial common antigen)x2 undecaprenyl-diphosphate + undecaprenyl diphosphate [periplasmic space]. Genes: YPO3865 and YPO3856
- Fatty-acid-CoA thioesterase (tetradecenoate) (FACOAE141): a tetradecenoyl-CoA (n-C14:1CoA) + H2O => (9E)-tetradecenoic acid + CoA + H(+) [cytoplasm]. Genes: YPO3141

Group: reactions without an EC number (part 2 of 2)
